Pathway: Integrin signaling - Meleagris gallopavo (turkey)
KEGG pathway mgp04518
Organism: Meleagris gallopavo (turkey) (Eukaryotes > Animals > Birds > Galliformes)
Genes are placed on KEGG's reference pathway by orthology. The organism may not use every step.

## Interactions and regulation (reference wiring, genes placed by orthology)
- Key: -> activation, -| inhibition, => induced expression, =| repressed expression, --- binding, -+- dissociation, ..> indirect effect, -/- lost interaction, ... state change.
- LAMC3 group (LAMC3, LAMB4, LAMA1, LAMA3, LAMA4, LAMB1, LAMB3, LAMC1, LAMC2, 100545053 [LAMA1_2], LOC100543991, LOC146543427) -> the complex of ITGB1 + ITGA3
- VCAM1 -> the complex of ITGA9 + ITGB1
- FN1 -> ITGB1
- FN1 -> the complex of ITGAV + ITGB1
- COL1A2 group (COL1A2, COL2A1, COL4A4, COL4A3, COL4A5, COL4A6, COL4A2, COL4A1, COL6A1, COL6A2, COL6A3, COL6A6, COL9A3, COL9A2, COL9A1) -> the complex of ITGB1 + ITGA1/104914876 [ITGA1]
- LAMC3 group -> the complex of ITGB1 + ITGA1/104914876 [ITGA1]
- COL1A2 group -> the complex of ITGA2 + ITGB1
- LAMC3 group -> the complex of ITGA2 + ITGB1
- CHAD -> the complex of ITGA2 + ITGB1
- RELN -> the complex of ITGB1 + ITGA3
- THBS4 group (THBS4, THBS2, COMP, THBS1) -> the complex of ITGB1 + ITGA3
- LAMC3 group -> the complex of ITGB1 + ITGA6
- SPP1 -> the complex of ITGA9 + ITGB1
- TNR group (TNR, TNC, TNN, LOC104913619) -> the complex of ITGA9 + ITGB1
- VCAM1 -> the complex of ITGB1 + ITGA4
- MADCAM1 -> the complex of ITGB1 + ITGA4
- 104913062 [CDH1] -> ITGB7
- C3 -> ITGB2
- FGA/FGB/FGG -> ITGB2
- FN1 -> the complex of ITGA8 + ITGB1
- VTN -> the complex of ITGA8 + ITGB1
- TNR group -> the complex of ITGA8 + ITGB1
- FBN1 -> ITGB1
- SPP1 -> ITGB1
- THBS4 group -> ITGB1
- SPP1 -> the complex of ITGAV + ITGB1
- VTN -> the complex of ITGAV + ITGB1
- VTN -> the complex of ITGAV + ITGB3
- FN1 -> the complex of ITGAV + ITGB3
- VWF -> the complex of ITGAV + ITGB3
- SPP1 -> the complex of ITGAV + ITGB3
- COL1A2 group -> ITGB1
- COL1A2 group -> the complex of ITGA11 + ITGB1
- LAMC3 group -> the complex of ITGB1 + ITGA7
- LAMC3 group -> the complex of ITGA6 + ITGB4
- FN1 -> the complex of ITGA4 + ITGB7
- FN1 -> the complex of ITGB1 + ITGA4
- SPP1 -> the complex of ITGB1 + ITGA4
- THBS4 group -> the complex of ITGB1 + ITGA4
- MADCAM1 -> the complex of ITGA4 + ITGB7
- VCAM1 -> the complex of ITGA4 + ITGB7
- C3 -> ITGB2
- FGA/FGB/FGG -> ITGB2
- VCAM1 -> ITGB2
- FGA/FGB/FGG -> ITGB2
- the complex of NPNT + FREM2/FREM1/100538773 [FREM1_2] + FRAS1 -> the complex of ITGA8 + ITGB1
- FN1 -> the complex of ITGA2B + ITGB3
- VWF -> the complex of ITGA2B + ITGB3
- THBS4 group -> the complex of ITGA2B + ITGB3
- FGA/FGB/FGG -> the complex of ITGA2B + ITGB3
- THBS4 group -> the complex of ITGAV + ITGB3
- VTN -> the complex of ITGAV + ITGB5
- IBSP -> the complex of ITGAV + ITGB5
- SPP1 -> the complex of ITGAV + ITGB5
- DMP1 -> the complex of ITGAV + ITGB3
- FGA/FGB/FGG -> the complex of ITGAV + ITGB3
- SPP1 -> the complex of ITGA4 + ITGB7
- FN1 -> ITGB2
- VTN -> the complex of ITGA2B + ITGB3
- FN1 -> the complex of ITGB6 + ITGAV
- TNR group -> the complex of ITGB6 + ITGAV
- FN1 -> the complex of ITGB8 + ITGAV
- CHAD group (LAMC3, CHAD, COL1A2, COL2A1, COL4A4, COL4A3, COL4A5, COL4A6, COL4A2, COL4A1, COL6A1, COL6A2, COL6A3, COL6A6, COL9A3, COL9A2, COL9A1, THBS4, THBS2, COMP, FREM2, FREM1, DMP1, FBN1, FGA, FGB, FGG, LAMB4, FN1, NPNT, LAMA1, TNR, TNC, TNN, IBSP, LAMA3, LAMA4, LAMB1, LAMB3, LAMC1, LAMC2, RELN, SPP1, THBS1, C3, VCAM1, VTN, VWF, FRAS1, MADCAM1, 100538773 [FREM1_2], 100545053 [LAMA1_2], LOC104913619, LOC100543991, LOC146543427, 104913062 [CDH1]) -> the complex of ITGB1 group (ITGB1, ITGB2, ITGB3, ITGB4, ITGB5, ITGB6, ITGB7, ITGB8) + ITGA11 group (ITGA11, ITGA6, ITGA1, ITGA2, ITGA2B, ITGA3, ITGA4, ITGA7, ITGA9, ITGAV, ITGA8, 104914876 [ITGA1])
- the complex of ITGB1 group + ITGA11 group -> FLNB; TLN2/TLN1; VCL; PXN; ACTN1; FERMT2/FERMT1; the complex of PARVB/PARVA/PARVG + LIMS1/LIMS2 + ILK; PTK2; SRC
- PXN -> ACTB/ACTG1/100542800 [ACTB_G1]
- VCL -> ACTB/ACTG1/100542800 [ACTB_G1]
- TLN2/TLN1 -> ACTB/ACTG1/100542800 [ACTB_G1]
- FLNB -> ACTB/ACTG1/100542800 [ACTB_G1]
- the complex of PARVB/PARVA/PARVG + LIMS1/LIMS2 + ILK -> ACTB/ACTG1/100542800 [ACTB_G1]; ARHGEF6
- ARHGEF6 -> RAC1/RAC2/RAC3; CDC42
- CDC42 -> ACTB/ACTG1/100542800 [ACTB_G1] (indirect effect)
- RAC1/RAC2/RAC3 -> ACTB/ACTG1/100542800 [ACTB_G1] (indirect effect)
- ACTN1 -> ACTB/ACTG1/100542800 [ACTB_G1]
- SRC -> PIK3R1 group (PIK3R1, PIK3R2, PIK3R3, PIK3CD, PIK3CA, PIK3CB)
- PIK3R1 group -> AKT1/AKT3/LOC104916841 (indirect effect)
- AKT1/AKT3/LOC104916841 -> MTOR (phosphorylation)
- PTK2 -> PIK3R1 group
- ILK -| GSK3B (phosphorylation)
- ILK -> AKT1/AKT3/LOC104916841 (phosphorylation)
- GSK3B -| CTNNB1 (phosphorylation)
- CTNNB1 -> CCND1/CCND2/CCND3 (indirect effect)
- EGF group (EGF, VEGFD, VEGFC, HGF, IGF1, PDGFA, PDGFB, PGF, PDGFD, PDGFC, VEGFA, 104911603 [IGF1]) -> EGFR group (EGFR, ERBB2, FLT1, FLT4, IGF1R, KDR, MET, PDGFRA, PDGFRB, 100548043 [FLT1], 104917577 [FLT1])
- EGFR group --- NCK2
- NCK2 --- LIMS1/LIMS2

## Genes
- PIK3CD (100543492): phosphatidylinositol 4,5-bisphosphate 3-kinase catalytic subunit delta isoform [K00922; EC 2.7.1.153]
- PIK3CA (100546867): phosphatidylinositol 4,5-bisphosphate 3-kinase catalytic subunit alpha isoform [K00922; EC 2.7.1.153]
- PIK3CB (100549172): phosphatidylinositol 4,5-bisphosphate 3-kinase catalytic subunit beta isoform [K00922; EC 2.7.1.153]
- CTNNB1 (100541972): catenin beta-1 isoform X1 [K02105]
- PIK3R1 (100548237): phosphatidylinositol 3-kinase regulatory subunit alpha isoform X1 [K02649]
- PIK3R2 (100549239): phosphatidylinositol 3-kinase regulatory subunit beta [K02649]
- PIK3R3 (100549888): phosphatidylinositol 3-kinase regulatory subunit gamma [K02649]
- GSK3B (100545864): glycogen synthase kinase-3 beta isoform X1 [K03083; EC 2.7.11.26]
- VWF (100540162): von Willebrand factor [K03900]
- FGA (100546294): fibrinogen alpha chain [K03903]
- FGB (100546139): fibrinogen beta chain [K03904]
- FGG (100546447): fibrinogen gamma chain [K03905]
- C3 (100551026): complement C3 [K03990]
- EGF (100543460): pro-epidermal growth factor isoform X1 [K04357]
- PDGFA (100545955): platelet-derived growth factor subunit A isoform X1 [K04359]
- EGFR (100543252): epidermal growth factor receptor isoform X1 [K04361; EC 2.7.10.1]
- PDGFRA (100542010): platelet-derived growth factor receptor alpha [K04363; EC 2.7.10.1]
- RAC1 (100548156): ras-related C3 botulinum toxin substrate 1 [K04392]
- CDC42 (100546318): cell division control protein 42 homolog isoform X2 [K04393]
- AKT1 (100539659): RAC-alpha serine/threonine-protein kinase [K04456; EC 2.7.11.1]
- AKT3 (100545672): RAC-gamma serine/threonine-protein kinase isoform X2 [K04456; EC 2.7.11.1]
- LOC104916841 (104916841): RAC-beta serine\/threonine-protein kinase [K04456; EC 2.7.11.1]
- CCND1 (100539759): LOW QUALITY PROTEIN: G1/S-specific cyclin-D1 [K04503]
- THBS4 (100541177): thrombospondin-4 [K04659]
- THBS2 (100545155): thrombospondin-2 [K04659]
- COMP (100548314): LOW QUALITY PROTEIN: cartilage oligomeric matrix protein [K04659]
- ERBB2 (100550880): LOW QUALITY PROTEIN: receptor tyrosine-protein kinase erbB-2 [K05083; EC 2.7.10.1]
- IGF1R (100539720): LOW QUALITY PROTEIN: insulin-like growth factor 1 receptor [K05087; EC 2.7.10.1]
- PDGFRB (100550611): platelet-derived growth factor receptor beta [K05089; EC 2.7.10.1]
- FLT1 (100541803): vascular endothelial growth factor receptor 1 [K05096; EC 2.7.10.1]
- 100548043: vascular endothelial growth factor receptor kdr-like isoform X1 [K05096; EC 2.7.10.1]
- 104917577: vascular endothelial growth factor receptor 1-like [K05096; EC 2.7.10.1]
- FLT4 (100543111): vascular endothelial growth factor receptor 3 isoform X1 [K05097; EC 2.7.10.1]
- KDR (100542630): vascular endothelial growth factor receptor 2 [K05098; EC 2.7.10.1]
- MET (100544894): hepatocyte growth factor receptor [K05099; EC 2.7.10.1]
- VEGFA (100539186): vascular endothelial growth factor A, long form isoform X5 [K05448]
- VEGFD (100540731): vascular endothelial growth factor D [K05449]
- VEGFC (104910687): vascular endothelial growth factor C [K05449]
- PDGFD (100543088): LOW QUALITY PROTEIN: platelet-derived growth factor D [K05450]
- PDGFC (100547981): platelet-derived growth factor C [K05450]
- 104911603: insulin-like growth factor I [K05459]
- IGF1 (678666): insulin-like growth factor I precursor [K05459]
- HGF (100542153): hepatocyte growth factor isoform X1 [K05460]
- LAMC1 (100541563): laminin, gamma 1 [K05635]
- LAMB1 (100548782): laminin, beta 1 [K05636]
- 100545053: laminin subunit alpha-2 [K05637]
- LAMA1 (100550433): laminin subunit alpha-1 [K05637]
- 104913062: cadherin-1 [K05689]
- ACTB (100303677): actin, cytoplasmic 1 [K05692]
- 100542800: actin, cytoplasmic type 5 [K05692]
- ACTG1 (100544583): actin, cytoplasmic 2-like [K05692]
- ACTN1 (100539916): alpha-actinin-1 isoform X3 [K05699]
- VCL (100302597): vinculin [K05700]
- SRC (100547597): proto-oncogene tyrosine-protein kinase Src [K05704; EC 2.7.10.2]
- FN1 (100551213): fibronectin [K05717]
- ITGB1 (100551464): integrin beta-1 isoform X1 [K05719]
- PTK2 (104910467): focal adhesion kinase 1 isoform X4 [K05725; EC 2.7.10.2]
- ARHGEF6 (100547020): rho guanine nucleotide exchange factor 6 isoform X1 [K05729]
- PXN (100544102): paxillin isoform X1 [K05760]
- COL1A2 (100540436): collagen alpha-2(I) chain [K06236]
- COL4A4 (100539562): LOW QUALITY PROTEIN: collagen alpha-4(IV) chain [K06237]
- COL4A3 (100539715): collagen alpha-3(IV) chain [K06237]
- COL4A5 (100540855): collagen alpha-5(IV) chain [K06237]
- COL4A6 (100541005): collagen alpha-6(IV) chain [K06237]
- COL4A2 (100548601): collagen alpha-2(IV) chain [K06237]
- COL4A1 (100550138): collagen alpha-1(IV) chain isoform X1 [K06237]
- COL6A1 (100544967): collagen alpha-1(VI) chain [K06238]
- COL6A2 (100546041): collagen alpha-2(VI) chain isoform X1 [K06238]
- COL6A3 (100549061): collagen alpha-3(VI) chain isoform X6 [K06238]
- COL6A6 (100551157): collagen alpha-6(VI) chain isoform X1 [K06238]
- LAMA3 (100540219): laminin subunit alpha-3 [K06240]
- LAMA4 (100541748): laminin, alpha 4 [K06241]
- LOC100543991 (100543991): laminin, beta 2 [K06243]
- LOC146543427 (146543427): laminin, beta 2 [K06243]
- LAMB3 (100550212): laminin, beta 3 [K06244]
- LAMB4 (104917443): laminin, beta 4 [K06245]
- LAMC2 (104912357): laminin, gamma 2 [K06246]
- LAMC3 (100541837): laminin, gamma 3 [K06247]
- CHAD (100550465): chondroadherin [K06248]
- RELN (100545091): reelin [K06249; EC 3.4.21.-]
- SPP1 (100541448): secreted phosphoprotein 1 [K06250]
- VTN (100540405): vitronectin [K06251]
- TNR (100539559): tenascin [K06252]
- TNC (100540402): tenascin [K06252]
- TNN (100542328): tenascin [K06252]
- LOC104913619 (104913619): tenascin [K06252]
- IBSP (100541601): integrin binding sialoprotein [K06253]
- TLN2 (100539565): talin-2 isoform X1 [K06271]
- TLN1 (100539689): talin-1 [K06271]
- ILK (100548319): integrin-linked protein kinase [K06272; EC 2.7.11.1]
- PARVB (100541134): beta-parvin [K06275]
- PARVA (100541817): alpha-parvin [K06275]
- PARVG (100543287): gamma-parvin [K06275]
- ITGB2 (100543565): integrin beta-2 [K06464]
- ITGA2B (104916711): integrin alpha-IIb-like [K06476]
- 104914876: integrin alpha-1-like [K06480]
- ITGA1 (104915569): integrin alpha-1 [K06480]
- ITGA2 (104914873): integrin alpha-2 [K06481]
- ITGA3 (104915921): integrin alpha-3 isoform X1 [K06482]
- ITGA4 (100545328): integrin alpha-4 [K06483]
- ITGA6 (100538428): integrin alpha-6 isoform X1 [K06485]
- ITGAV (100541922): integrin alpha-V [K06487]
- ITGB3 (100540307): integrin beta-3 [K06493]
- ITGB4 (100544044): integrin beta-4 isoform X4 [K06525]
- VCAM1 (104912281): vascular cell adhesion protein 1 [K06527]
- ITGA7 (100550013): LOW QUALITY PROTEIN: integrin alpha-7 [K06583]
- ITGA8 (100546503): integrin alpha-8 [K06584]
- ITGA9 (100538631): integrin alpha-9 [K06585]
- ITGA11 (100547226): LOW QUALITY PROTEIN: integrin alpha-11 [K06587]
- ITGB5 (104911802): integrin beta-5 [K06588]
- ITGB6 (100548345): integrin beta-6 [K06589]
- ITGB7 (146542429): integrin beta-7 [K06590]
- ITGB8 (100540683): integrin beta-8 isoform X1 [K06591]
- MADCAM1 (104914694): mucosal addressin cell adhesion molecule 1 [K06779]
- NPNT (100544176): nephronectin [K06824]
- FBN1 (723984): fibrillin-1 [K06825]
- MTOR (100547037): serine/threonine-protein kinase mTOR [K07203; EC 2.7.11.1]
- RAC2 (100547045): ras-related C3 botulinum toxin substrate 2 isoform X1 [K07860]
- RAC3 (100544672): ras-related C3 botulinum toxin substrate 3 isoform X1 [K07861]
- COL9A3 (100545906): collagen alpha-3(IX) chain [K08131]
- COL9A2 (100547243): LOW QUALITY PROTEIN: collagen alpha-2(IX) chain [K08131]
- COL9A1 (100551098): LOW QUALITY PROTEIN: collagen alpha-1(IX) chain [K08131]
- CCND2 (104909362): G1/S-specific cyclin-D2 [K10151]
- CCND3 (100546832): G1/S-specific cyclin-D3 isoform X2 [K10152]
- THBS1 (100542373): thrombospondin-1 [K16857]
- PGF (100542999): placenta growth factor isoform X1 [K16859]
- FERMT1 (100548276): kindlin 1 [K17082]
- FERMT2 (100543874): kindlin 2 [K17083]
- PDGFB (100542930): platelet-derived growth factor subunit B [K17386]
- COL2A1 (100540311): collagen type II alpha [K19719]
- NCK2 (100544012): NCK adaptor protein 2 [K19862]
- DMP1 (100541753): dentin matrix acidic phosphoprotein 1 [K23328]
- LIMS1 (100545562): LIM and senescent cell antigen-like-containing domain protein 1/2 [K23354]
- LIMS2 (100548709): LIM and senescent cell antigen-like-containing domain protein 1/2 [K23354]
- FRAS1 (100550539): extracelluar matrix protein FRAS1 [K23379]
- 100538773: FRAS1-related extracellular matrix protein 2-like [K23380]
- FREM2 (100538821): FRAS1-related extracelluar matrix protein 1/2 [K23380]
- FREM1 (104915027): FRAS1-related extracelluar matrix protein 1/2 [K23380]
- FLNB (100549125): filamin-B isoform X1 [K27392]
